One subsystem of EMBL GEMs Rhizobium rhizogenes NBRC 13257, a genome-scale metabolic model of Rhizobium rhizogenes NBRC 13257: 5 reactions and 2 genes.
The model file names no subsystems; reactions are grouped by the subsystem or pathway that their identifiers have in BiGG, VMH, KEGG or MetaCyc, so a group may be only a fragment of its pathway.

reaction | equation | compartment | EC | gene rule | PMID
3-hydroxyacyl-CoA dehydratase (3-hydroxyisobutyryl-CoA) (mitochondria) | H2O + 2-Methylprop-2-enoyl-CoA → (S)-3-Hydroxyisobutyryl-CoA | cytosol | 4.2.1.17 | - | -
2 Methylprop 2 enoyl CoA  2 Methylbut 2 enoyl CoA | H2O + Trans-2-Methylbut-2-enoyl-CoA ⇌ (S)-3-Hydroxy-2-methylbutyryl-CoA | cytosol | 4.2.1.17 | WP_042477728.1 | -
3 hydroxyacyl CoA dehydrogenase  2 Methylacetoacetyl CoA | NAD+ + (S)-3-Hydroxy-2-methylbutyryl-CoA ⇌ H+ + NADH + 2-Methyl-3-acetoacetyl-CoA | cytosol | 1.1.1.35 | - | -
2-Methylacetyl-CoA thiolase | CoA + 2-Methyl-3-acetoacetyl-CoA → Acetyl-CoA + Propanoyl-CoA | cytosol | 2.3.1.9 | WP_042476715.1 | -
2-oxoisovalerate dehydrogenase (acylating; 3-methyl-2-oxopentanoate) | (S)-3-Methyl-2-oxopentanoate + CoA + NAD+ → CO2 + NADH + 2-Methylbutanoyl-CoA | cytosol | 1.2.1.25 | - | -

Subsystem: Valine, leucine and isoleucine degradation